Organism: Lolium perenne
Source: MapMan bin assignment (PLAZA 5.0)

Sensing and signalling (15):
V3.Lp_chr6_0G15704, V3.Lp_chr2_0G5102, V3.Lp_chr2_0G5902, V3.Lp_chr4_0G17216, V3.Lp_chr5_0G13588, V3.Lp_chr3_0G1156, V3.Lp_chr3_0G25448, V3.Lp_chr7_0.1G2458, V3.Lp_chr2_0G1604, V3.Lp_chr4_0G17850, V3.Lp_scaffold_3070G2, V3.Lp_chr4_0G25388, V3.Lp_chr1_0G490, V3.Lp_chr4_0G25434, V3.Lp_chr6_0G16130

MapMan bin: External stimuli response > gravity
Identifier: 26.3
Parent bin: External stimuli response
Child terms with annotated genes: External stimuli response > gravity > sensing and signalling (15)
